# Glycerophospholipid metabolism - Piscinibacterium candidicorallinum
KEGG pathway pcaz00564
Organism: Piscinibacterium candidicorallinum (Prokaryotes > Bacteria > Betaproteobacteria > Piscinibacterium)
Genes are placed on KEGG's reference pathway by orthology. The organism may not use every step.
Only part of this genome's gene assignments is listed here.
Class: Metabolism > Lipid metabolism

Phosphatidylethanolamine (PE) biosynthesis, PA => PS => PE (module M00093, complete in this genome):
1) Phosphatidate => CDP-diacylglycerol. Reaction R01799.
2) CDP-diacylglycerol => Phosphatidylserine. CDP-diacylglycerol + L-Serine <=> CMP + Phosphatidylserine (R01800, EC 2.7.8.8). Catalysed by CDP-diacylglycerol---serine O-phosphatidyltransferase: pssA (ACMDW7_10770).
3) Phosphatidylserine => Phosphatidylethanolamine. Phosphatidylserine <=> Phosphatidylethanolamine + CO2 (R02055, EC 4.1.1.65). Catalysed by phosphatidylserine decarboxylase: asd (ACMDW7_11925).

Further reactions:
  1,2-Diacyl-sn-glycerol => Phosphatidate. ATP + 1,2-Diacyl-sn-glycerol <=> ADP + Phosphatidate (R02240, EC 2.7.1.107). Catalysed by diacylglycerol kinase (ATP): ACMDW7_06680.
  sn-Glycero-3-phosphocholine => sn-Glycerol 3-phosphate + Choline. sn-Glycero-3-phosphocholine + H2O <=> Choline + sn-Glycerol 3-phosphate (R01030, EC 3.1.4.46). Catalysed by glycerophosphoryl diester phosphodiesterase: ugpQ (ACMDW7_14020).
  sn-Glycerol 3-phosphate => 1-Acyl-sn-glycerol 3-phosphate. Acyl phosphate + sn-Glycerol 3-phosphate <=> 1-Acyl-sn-glycerol 3-phosphate + Orthophosphate (R12241, EC 2.3.1.275). Catalysed by acyl phosphate:glycerol-3-phosphate acyltransferase: plsY (ACMDW7_11580).
  sn-Glycero-3-phosphoethanolamine => Ethanolamine + sn-Glycerol 3-phosphate. sn-Glycero-3-phosphoethanolamine + H2O <=> Ethanolamine + sn-Glycerol 3-phosphate (R01470, EC 3.1.4.46). Catalysed by glycerophosphoryl diester phosphodiesterase: ugpQ.
  CDP-diacylglycerol => Phosphatidylglycerophosphate. CDP-diacylglycerol + sn-Glycerol 3-phosphate <=> CMP + Phosphatidylglycerophosphate (R01801, EC 2.7.8.5). Catalysed by CDP-diacylglycerol---glycerol-3-phosphate 3-phosphatidyltransferase: pgsA (ACMDW7_07895).
  Phosphatidylglycerol => Cardiolipin. 2 Phosphatidylglycerol <=> Cardiolipin + Glycerol (R07390, EC 2.7.8.-). Catalysed by cardiolipin synthase A/B: clsB (ACMDW7_15155).
  Phosphatidylglycerol => Cardiolipin. Phosphatidylglycerol + Phosphatidylethanolamine <=> Cardiolipin + Ethanolamine (R11062, EC 2.7.8.-). Catalysed by cardiolipin synthase C: ACMDW7_07440.

Modules complete in this genome:
  Phosphatidylethanolamine (PE) biosynthesis, PA => PS => PE (M00093)
